Organism: Lupinus albus
Source: MapMan bin assignment (PLAZA 5.0)

Demethylase (2):
Lalb_Chr14g0375441, Lalb_Chr23g0268091

Demethylase (3):
Lalb_Chr02g0142911, Lalb_Chr06g0163151, Lalb_Chr21g0306601

MapMan bin: RNA processing > RNA modification > mRNA methylation > N6-methyladenosine demethylation
Identifier: 16.5.8.3
Parent bin: RNA processing > RNA modification > mRNA methylation
Child terms with annotated genes: RNA processing > RNA modification > mRNA methylation > N6-methyladenosine demethylation > demethylase (ALKBH9) (2); RNA processing > RNA modification > mRNA methylation > N6-methyladenosine demethylation > demethylase (ALKBH10) (3)
